Organism: Gloeophyllum trabeum ATCC 11539. Proteins placed by automatic annotation (unreviewed entries).

Sub-pathway: CDP-diacylglycerol from sn-glycerol 3-phosphate
Step 3 of 3: phosphatidate cytidylyltransferase (EC 2.7.7.41). Genes: GLOTRDRAFT_39235 (S7QCV5)
  a 1,2-diacyl-sn-glycero-3-phosphate + CTP + H(+) = a CDP-1,2-diacyl-sn-glycerol + diphosphate [RHEA:16229]

Not placed at a step:
Other members. Genes: GLOTRDRAFT_77226 (S7RP74)

Pathway: CDP-diacylglycerol biosynthesis (phospholipid metabolism) in Gloeophyllum trabeum ATCC 11539.
